L-homocysteine biosynthesis in Gillisella taibaishanensis

Class: Amino-acid biosynthesis. Proteins placed by automatic annotation (unreviewed entries).

Sub-pathway: L-homocysteine from S-adenosyl-L-homocysteine
Step 1 of 1: adenosylhomocysteinase (EC 3.13.2.1). Genes: ahcY (BJF91_01945, A0A1Q9A2Q4)
  S-adenosyl-L-homocysteine + H2O = L-homocysteine + adenosine [RHEA:21708]
